C21-steroid hormone metabolism in Oncorhynchus mykiss

Class: Lipid metabolism. Proteins placed by automatic annotation (unreviewed entries).

Member: cholesterol monooxygenase (side-chain-cleaving) (EC 1.14.15.6). Genes: LOC110501505 (A0A8C7SVG8)
  6 reduced [adrenodoxin] + cholesterol + 3 O2 + 6 H(+) = 4-methylpentanal + pregnenolone + 6 oxidized [adrenodoxin] + 4 H2O [RHEA:35739]
